DNA replication - Haliotis rufescens (red abalone)
KEGG pathway hrf03030
Organism: Haliotis rufescens (red abalone) (Eukaryotes > Animals > other Protostomes > Mollusks)
Projected from a reference pathway through KEGG orthologs, so not all of it need apply to this organism.
Class: Genetic Information Processing > Replication and repair

A complex network of interacting proteins and enzymes is required for DNA replication. Generally, DNA replication follows a multistep enzymatic pathway. At the DNA replication fork, a DNA helicase (DnaB or MCM complex) precedes the DNA synthetic machinery and unwinds the duplex parental DNA in cooperation with the SSB or RPA. On the leading strand, replication occurs continuously in a 5 to 3 direction, whereas on the lagging strand, DNA replication occurs discontinuously by synthesis and joining of short Okazaki fragments. In prokaryotes, the leading strand replication apparatus consists of a DNA polymerase (pol III core), a sliding clamp (beta), and a clamp loader (gamma delta complex). The DNA primase (DnaG) is needed to form RNA primers. Normally, during replication of the lagging-strand DNA template, an RNA primer is removed either by an RNase H or by the 5 to 3 exonuclease activity of DNA pol I, and the DNA ligase joins the Okazaki fragments. In eukaryotes, three DNA polymerases (alpha, delta, and epsilon) have been identified. DNA primase forms a permanent complex with DNA polymerase alpha. PCNA and RFC function as a clamp and a clamp loader. FEN 1 and RNase H1 remove the RNA from the Okazaki fragments and DNA ligase I joins the DNA.

Genes:
  124124617: DNA replication licensing factor mcm5-like [K02209; EC 5.6.2.3]
  124117514: DNA replication licensing factor mcm7-like [K02210; EC 5.6.2.3]
  124138568: DNA replication licensing factor mcm4-A-like [K02212; EC 5.6.2.3]
  124116171: DNA polymerase alpha catalytic subunit-like isoform X1 [K02320; EC 2.7.7.7]
  124123873: DNA polymerase alpha subunit B [K02321]
  124148924: DNA polymerase epsilon catalytic subunit A-like isoform X1 [K02324; EC 2.7.7.7]
  124118914: DNA polymerase epsilon subunit 2-like [K02325; EC 2.7.7.7]
  124149068: DNA polymerase epsilon subunit 3-like [K02326; EC 2.7.7.7]
  124146912: DNA polymerase delta catalytic subunit-like isoform X1 [K02327; EC 2.7.7.7]
  124150847: DNA polymerase delta subunit 2 [K02328]
  124135551: DNA replication licensing factor mcm2-like [K02540; EC 5.6.2.3]
  124147339: zygotic DNA replication licensing factor mcm3-like [K02541; EC 5.6.2.3]
  124114738: zygotic DNA replication licensing factor mcm6-like [K02542; EC 5.6.2.3]
  124114815: DNA primase small subunit-like [K02684; EC 2.7.7.102]
  124117757: single-strand DNA-binding protein [K03111]
  124147980: ribonuclease H1-like isoform X2 [K03469; EC 3.1.26.4]
  124139559: DNA polymerase delta subunit 3 [K03504]
  124120272: DNA polymerase delta subunit 4 [K03505]
  124133178: DNA polymerase epsilon subunit 4-like [K03506; EC 2.7.7.7]
  124138930: flap endonuclease 1-like [K04799; EC 3.1.-.-]
  124150410: proliferating cell nuclear antigen [K04802]
  124137822: replication factor A1 [K07466]
  124111883: replication factor A2 [K10739]
  124117116: replication factor A3 [K10740]
  124120290: DNA replication ATP-dependent helicase/nuclease DNA2-like [K10742; EC 5.6.2.3, 3.1.-.-]
  124147225: ribonuclease H2 subunit A-like [K10743; EC 3.1.26.4]
  124144035: ribonuclease H2 subunit B [K10744]
  124119809: ribonuclease H2 subunit C [K10745]
  124140502: DNA ligase 1-like [K10747; EC 6.5.1.1, 6.5.1.6, 6.5.1.7]
  124135773: replication factor C subunit 1 [K10754]
  124137846: replication factor C subunit 2-like [K10755]
  124144044: replication factor C subunit 4-like [K10755]
  124140256: replication factor C subunit 5-like [K10756]
  124144151: replication factor C subunit 3-like [K10756]
